# Thiamine metabolism - Devosia salina
KEGG pathway dsal00730
Organism: Devosia salina (Prokaryotes > Bacteria > Alphaproteobacteria > Devosia)
The steps and any description are KEGG's general ones. This genome's genes are matched to them by orthology.
Class: Metabolism > Metabolism of cofactors and vitamins

## Thiamine biosynthesis, prokaryotes, AIR (+ DXP/glycine) => TMP/TPP (module M00895, partly present)
1. Sulfur-carrier protein => Adenylyl-[sulfur-carrier protein]. Reaction R07459. No gene is listed for this step.
2. Adenylyl-[sulfur-carrier protein] => Thiocarboxy-[sulfur-carrier protein]. Reaction R07461. No gene is listed for this step.
3. New starting compound: Glycine => Iminoglycine. Glycine + Oxygen <=> Iminoglycine + Hydrogen peroxide (R07463, EC 1.4.3.19). Catalysed by glycine oxidase: K1X15_07300.
4. 1-Deoxy-D-xylulose 5-phosphate + Iminoglycine + Thiocarboxy-[sulfur-carrier protein] => 2-[(2R,5Z)-2-Carboxy-4-methylthiazol-5(2H)-ylidene]ethyl phosphate. 1-Deoxy-D-xylulose 5-phosphate + Iminoglycine + Thiocarboxy-[sulfur-carrier protein] <=> 2-[(2R,5Z)-2-Carboxy-4-methylthiazol-5(2H)-ylidene]ethyl phosphate + Sulfur-carrier protein + 2 H2O (R10247, EC 2.8.1.10). Catalysed by thiazole synthase: K1X15_07290.
5. 2-[(2R,5Z)-2-Carboxy-4-methylthiazol-5(2H)-ylidene]ethyl phosphate => 2-(2-Carboxy-4-methylthiazol-5-yl)ethyl phosphate. Reaction R09977. No gene is listed for this step.
6. New starting compound: Aminoimidazole ribotide => 4-Amino-2-methyl-5-(phosphooxymethyl)pyrimidine. Aminoimidazole ribotide + S-Adenosyl-L-methionine <=> 4-Amino-2-methyl-5-(phosphooxymethyl)pyrimidine + 5'-Deoxyadenosine + L-Methionine + Formate + CO (R03472, EC 4.1.99.17). Catalysed by phosphomethylpyrimidine synthase: thiC (K1X15_07305).
7. 4-Amino-2-methyl-5-(phosphooxymethyl)pyrimidine => 4-Amino-5-hydroxymethyl-2-methylpyrimidine diphosphate. ATP + 4-Amino-2-methyl-5-(phosphooxymethyl)pyrimidine <=> ADP + 4-Amino-5-hydroxymethyl-2-methylpyrimidine diphosphate (R04509, EC 2.7.4.7). Catalysed by hydroxymethylpyrimidine/phosphomethylpyrimidine kinase: thiD (K1X15_07275).
8. 4-Amino-5-hydroxymethyl-2-methylpyrimidine diphosphate + 2-(2-Carboxy-4-methylthiazol-5-yl)ethyl phosphate => Thiamin monophosphate. 4-Amino-5-hydroxymethyl-2-methylpyrimidine diphosphate + 2-(2-Carboxy-4-methylthiazol-5-yl)ethyl phosphate <=> Thiamin monophosphate + Diphosphate + CO2 (R10712, EC 2.5.1.3). Catalysed by thiamine-phosphate pyrophosphorylase: K1X15_07285, K1X15_16145.
9. Thiamin monophosphate => Thiamin diphosphate. Reaction R00617. No gene is listed for this step.

## Thiamine salvage pathway, HMP/HET => TMP (module M00899, partly present)
1. 5-(2-Hydroxyethyl)-4-methylthiazole => 4-Methyl-5-(2-phosphooxyethyl)thiazole. Reaction R04448. No gene is listed for this step.
2. New starting compound: 4-Amino-5-hydroxymethyl-2-methylpyrimidine => 4-Amino-2-methyl-5-(phosphooxymethyl)pyrimidine. ATP + 4-Amino-5-hydroxymethyl-2-methylpyrimidine <=> ADP + 4-Amino-2-methyl-5-(phosphooxymethyl)pyrimidine (R03471, EC 2.7.1.49). Catalysed by hydroxymethylpyrimidine/phosphomethylpyrimidine kinase: thiD.
3. 4-Amino-2-methyl-5-(phosphooxymethyl)pyrimidine => 4-Amino-5-hydroxymethyl-2-methylpyrimidine diphosphate. Reaction R04509 (thiD), as in step 7 of module M00895.
4. 4-Amino-5-hydroxymethyl-2-methylpyrimidine diphosphate + 4-Methyl-5-(2-phosphooxyethyl)thiazole => Thiamin monophosphate. 4-Amino-5-hydroxymethyl-2-methylpyrimidine diphosphate + 4-Methyl-5-(2-phosphooxyethyl)thiazole <=> Diphosphate + Thiamin monophosphate (R03223, EC 2.5.1.3). Catalysed by thiamine-phosphate pyrophosphorylase: K1X15_07285, K1X15_16145.

## Further reactions
* Thiamine => Thiamin diphosphate. ATP + Thiamine <=> AMP + Thiamin diphosphate (R00619, EC 2.7.6.2). Catalysed by thiamine pyrophosphokinase: K1X15_16610.
* Thiamin diphosphate => Thiamin triphosphate. Thiamin diphosphate + ADP <=> Thiamin triphosphate + AMP (R11319, EC 2.7.4.3). Catalysed by adenylate kinase: K1X15_09465.
* D-Glyceraldehyde 3-phosphate + Pyruvate => 1-Deoxy-D-xylulose 5-phosphate. Pyruvate + D-Glyceraldehyde 3-phosphate <=> 1-Deoxy-D-xylulose 5-phosphate + CO2 (R05636, EC 2.2.1.7). Catalysed by 1-deoxy-D-xylulose-5-phosphate synthase: dxs (K1X15_17000).
* [Enzyme]-cysteine + L-Cysteine => [Enzyme]-S-sulfanylcysteine. [Enzyme]-cysteine + L-Cysteine <=> [Enzyme]-S-sulfanylcysteine + L-Alanine (R07460, EC 2.8.1.7). Catalysed by cysteine desulfurase: K1X15_07690.
